# Fluorobenzoate degradation - Woeseia oceani
KEGG pathway woc00364
Organism: Woeseia oceani (Prokaryotes > Bacteria > other Gammaproteobacteria > Woeseia)
Genes are placed on KEGG's reference pathway by orthology. The organism may not use every step.
Class: Metabolism > Xenobiotics biodegradation and metabolism

Reactions:
  5-Fluoromuconolactone => 2-Maleylacetate. 5-Fluoromuconolactone + H2O <=> 2-Maleylacetate + Hydrofluoric acid (R08120, EC 3.1.1.45). Catalysed by carboxymethylenebutenolidase: BA177_16115, BA177_02985.
  4-Fluoromuconolactone => 2-Maleylacetate. 4-Fluoromuconolactone + H2O <=> 2-Maleylacetate + Hydrofluoric acid (R08121, EC 3.1.1.45). Catalysed by carboxymethylenebutenolidase: BA177_16115, BA177_02985.
